Nucleotide-sugar metabolism in Weissella thailandensis

Class: Carbohydrate metabolism. Proteins placed by automatic annotation (unreviewed entries).

Member: UTP--glucose-1-phosphate uridylyltransferase (EC 2.7.7.9). Genes: FOL01_0510 (A0A1L6R9Y4)
  alpha-D-glucose 1-phosphate + UTP + H(+) = UDP-alpha-D-glucose + diphosphate [RHEA:19889]
